Regulon: LOC107418349 targets (part 1 of 4)
Species: Ziziphus jujuba
Database: PlantRegMap
Product: dof zinc finger protein DOF5.6
Method: promoter scan with the factor's binding motif, no further support

Genes with the motif in their promoter (8804):
LOC107430307, LOC107426094, LOC107422222, LOC107435335, LOC107408581, LOC107425868, LOC107406664, LOC107432512, LOC107404517, LOC107418226, LOC107424704, LOC107405387, LOC107408220, LOC107425638, LOC107429951, LOC107412402, LOC107411756, LOC107427001, LOC107411176, LOC107424959, LOC107405575, LOC107416613, LOC107432497, LOC107428193, LOC107407105,
LOC107430921, LOC107424175, LOC107433982, LOC107423446, LOC107420019, LOC107412670, LOC107423026, LOC107430397, LOC107418482, LOC107405725, LOC107416135, LOC107435553, LOC107423745, LOC107431665, LOC107419573, LOC107417512, LOC107434115, LOC107409699, LOC107406045, LOC107421929, LOC107433613, LOC107431397, LOC107413042, LOC107432961, LOC107406298,
LOC107422941, LOC107405953, LOC107414693, LOC107419688, LOC107417606, LOC107434913, LOC107414620, LOC107412529, LOC107415822, LOC107427580, LOC107413576, LOC107413195, LOC107410686, LOC107430379, LOC107419016, LOC107410748, LOC107432803, LOC107421941, LOC107432346, LOC107426714, LOC107416642, LOC107414083, LOC107435097, LOC107404073, LOC107418543,
LOC107414659, LOC107424189, LOC107405134, LOC107431187, LOC107412302, LOC107415452, LOC107415261, LOC107404446, LOC107406264, LOC107417780, LOC107427266, LOC107421215, LOC107422533, LOC107424024, LOC107423692, LOC107416225, LOC107407215, LOC107429643, LOC107406648, LOC107423485, LOC107433943, LOC107433610, LOC107433832, LOC107430595, LOC107427394,
LOC107433941, LOC107418527, LOC107425431, LOC107415067, LOC107433866, LOC107410962, LOC107426614, LOC107405379, LOC107427926, LOC107417219, LOC107412603, LOC107415518, LOC107414092, LOC107425564, LOC107421177, LOC107423582, LOC107421784, LOC107430535, LOC107405233, LOC107433159, LOC107415435, LOC107418197, LOC107408020, LOC107419423, LOC107405975,
LOC107433027, LOC107428818, LOC107417288, LOC107418750, LOC107404460, LOC107432755, LOC107432490, LOC107407722, LOC107410673, LOC107435574, LOC107421182, LOC107427925, LOC107423221, LOC107410570, LOC107414140, LOC107412165, LOC107423875, LOC107420943, LOC107421976, LOC107432086, LOC107429644, LOC107414926, LOC107404640, LOC107406530, LOC107429522,
LOC107427566, LOC107429375, LOC107407871, LOC107435681, LOC107406896, LOC107410532, LOC107415585, LOC107428372, LOC107428379, LOC107415473, LOC107409247, LOC107404504, LOC107417085, LOC107426674, LOC107414551, LOC107407619, LOC107429128, LOC107414568, LOC107403455, LOC107420242, LOC107407598, LOC107423004, LOC107412845, LOC107407575, LOC107403419,
LOC107425718, LOC107405982, LOC107410859, LOC107411836, LOC107435037, LOC107418002, LOC107405629, LOC107403594, LOC107432310, LOC107434607, LOC107433178, LOC107413505, LOC107404469, LOC107416250, LOC107403377, LOC107413453, LOC107430149, LOC107418187, LOC107420639, LOC107410865, LOC107413750, LOC107412129, LOC107411730, LOC107418065, LOC107407931,
LOC107427537, LOC107420843, LOC107426041, LOC107405507, LOC107411011, LOC107403601, LOC107429600, LOC107433651, LOC107432103, LOC107412920, LOC107423555, LOC107434641, LOC107433663, LOC107403887, LOC107426378, LOC107420049, LOC107420056, LOC107420512, LOC107414184, LOC107403550, LOC107421882, LOC107428242, LOC107428095, LOC107414945, LOC107432709,
LOC107420415, LOC107413154, LOC107409453, LOC107413128, LOC107406204, LOC107432042, LOC107435971, LOC107417601, LOC107412666, LOC107407525, LOC107407692, LOC107424495, LOC107405315, LOC107410047, LOC107427896, LOC107418186, LOC107434348, LOC107413013, LOC107413403, LOC107418563, LOC107405305, LOC107416826, LOC107423212, LOC107406840, LOC107420927,
LOC107431793, LOC107427184, LOC107409333, LOC107407803, LOC107411529, LOC107425335, LOC107410374, LOC107432256, LOC107418818, LOC107405300, LOC107408133, LOC107435314, LOC107429257, LOC107411776, LOC107419898, LOC107412692, LOC107404069, LOC107421185, LOC107404106, LOC107430030, LOC107432220, LOC107433602, LOC107423786, LOC107406364, LOC107427519,
LOC107404139, LOC107406731, LOC107413054, LOC107411119, LOC107435005, LOC107411162, LOC107409052, LOC107420229, LOC107414569, LOC107408718, LOC107433812, LOC107429735, LOC107419400, LOC107406215, LOC107405991, LOC107406271, LOC107408759, LOC107403836, LOC107430170, LOC107424396, LOC107430207, LOC107422271, LOC107423624, LOC107426133, LOC107415929,
LOC107426369, LOC107405962, LOC107407255, LOC107421316, LOC107411326, LOC107408259, LOC107423507, LOC107412487, LOC107420226, LOC107418499, LOC107431283, LOC107413903, LOC107421393, LOC107404607, LOC107416880, LOC107434071, LOC107427758, LOC107426265, LOC107412434, LOC107415844, LOC107429058, LOC107420494, LOC107417103, LOC107431363, LOC107415025,
LOC107427828, LOC107426827, LOC107412701, LOC107424331, LOC107413598, LOC107407944, LOC107407196, LOC107433960, LOC107433897, LOC107403415, LOC107427590, LOC107410520, LOC107420369, LOC107410508, LOC107408749, LOC107420687, LOC107405267, LOC107418308, LOC107421048, LOC107410407, LOC107420209, LOC107405460, LOC107424372, LOC107421897, LOC107425515,
LOC107425363, LOC107424953, LOC107413974, LOC107413343, LOC107413167, LOC107427609, LOC107412367, LOC107415011, LOC107419304, LOC107422057, LOC107431414, LOC107417662, LOC107410778, LOC107423106, LOC107413981, LOC107410321, LOC107428322, LOC107405487, LOC107411767, LOC107415593, LOC107407190, LOC107410658, LOC107412656, LOC107412607, LOC107405805,
LOC107416051, LOC107422968, LOC107417191, LOC107423986, LOC107424375, LOC107423885, LOC107434256, LOC107408778, LOC107421618, LOC107404381, LOC107423180, LOC107418789, LOC107419365, LOC107419017, LOC107428240, LOC107403263, LOC107408121, LOC107419581, LOC107410437, LOC107413378, LOC107404516, LOC107408642, LOC107419246, LOC107425690, LOC107408283,
LOC107430779, LOC107427460, LOC107408827, LOC107424342, LOC107430001, LOC107406290, LOC107404724, LOC107404946, LOC107406936, LOC107423716, LOC107405225, LOC107417363, LOC107412110, LOC107423678, LOC107406344, LOC107431560, LOC107430705, LOC107417360, LOC107429632, LOC107409908, LOC107427927, LOC107428954, LOC107405995, LOC107413333, LOC107403998,
LOC107426212, LOC107425989, LOC107410773, LOC107410433, LOC107407821, LOC107411126, LOC107418317, LOC107408103, LOC107420426, LOC107411773, LOC107423586, LOC107408596, LOC107433473, LOC107434326, LOC107420383, LOC107427678, LOC107417600, LOC107432371, LOC107419646, LOC107428574, LOC107417693, LOC107410422, LOC107410240, LOC107424429, LOC107403500,
LOC107405161, LOC107420541, LOC107406706, LOC107408464, LOC107432474, LOC107420570, LOC107417802, LOC107431238, LOC107434277, LOC107414527, LOC107434984, LOC107434170, LOC107406618, LOC107420977, LOC107429305, LOC107426025, LOC107412800, LOC107408923, LOC107408775, LOC107427104, LOC107417146, LOC107422012, LOC107422859, LOC107418347, LOC107404323,
LOC107420169, LOC107403599, LOC107404399, LOC107427737, LOC107433927, LOC107432449, LOC107403912, LOC107429024, LOC107429882, LOC107421561, LOC107416199, LOC107427485, LOC107410245, LOC107413176, LOC107406270, LOC107417164, LOC107425938, LOC107428711, LOC107414564, LOC107406502, LOC107410558, LOC107423537, LOC107419819, LOC107427295, LOC107419168,
LOC107428002, LOC107405249, LOC107410941, LOC107422207, LOC107432567, LOC107418306, LOC107405150, LOC107406377, LOC107421184, LOC107410239, LOC107430314, LOC107411844, LOC107433323, LOC107410541, LOC107404878, LOC107423743, LOC107435910, LOC107422903, LOC107403656, LOC107426514, LOC107407890, LOC107432369, LOC107410287, LOC107407513, LOC107432192,
LOC107412075, LOC107428232, LOC107408115, LOC107421436, LOC107419297, LOC107424887, LOC107416274, LOC107426181, LOC107425381, LOC107410853, LOC107434061, LOC107435791, LOC107421207, LOC107434964, LOC107422140, LOC107418103, LOC107433322, LOC107430226, LOC107435757, LOC107418933, LOC107430300, LOC107407188, LOC107435828, LOC107407463, LOC107426847,
LOC107417317, LOC107405716, LOC107425044, LOC107418406, LOC107404570, LOC107425513, LOC107419292, LOC107413230, LOC107413639, LOC107423889, LOC107434303, LOC107404806, LOC107428383, LOC107423734, LOC107419282, LOC107428084, LOC107419163, LOC107410960, LOC107415547, LOC107420260, LOC107422576, LOC107422509, LOC107435018, LOC107421498, LOC107414700,
LOC107430043, LOC107404664, LOC107426292, LOC107414787, LOC107405168, LOC107416019, LOC107430678, LOC107421420, LOC107411460, LOC107411377, LOC107432711, LOC107424885, LOC107431992, LOC107434825, LOC107434930, LOC107427171, LOC107405417, LOC107431982, LOC107403454, LOC107414005, LOC107429598, LOC107418016, LOC107419797, LOC107433168, LOC107428070,
LOC107420801, LOC107403630, LOC107434366, LOC107413462, LOC107417337, LOC107425688, LOC107420280, LOC107423380, LOC107406680, LOC107429940, LOC107426179, LOC107421053, LOC107434541, LOC107415007, LOC107410430, LOC107422745, LOC107417209, LOC107421848, LOC107424037, LOC107434184, LOC107428266, LOC107413231, LOC107432740, LOC107422317, LOC107417938,
LOC107424390, LOC107417179, LOC107414400, LOC107421084, LOC107413811, LOC107404165, LOC107413279, LOC107431162, LOC107420236, LOC107405370, LOC107423500, LOC107407121, LOC107428282, LOC107404308, LOC107432014, LOC107432357, LOC107419314, LOC107417254, LOC107417439, LOC107416633, LOC107414170, LOC107417908, LOC107415372, LOC107406621, LOC107430104,
LOC107412327, LOC107418077, LOC107415937, LOC107426637, LOC107420940, LOC107434915, LOC107430795, LOC107410889, LOC107406914, LOC107418861, LOC107407563, LOC107417612, LOC107435300, LOC107431638, LOC107427788, LOC107423287, LOC107410491, LOC107425315, LOC107407948, LOC107414798, LOC107422026, LOC107428607, LOC107427598, LOC107410661, LOC107407163,
LOC107422735, LOC107434602, LOC107403742, LOC107434268, LOC107426160, LOC107415968, LOC107411747, LOC107428400, LOC107430933, LOC107410378, LOC107413997, LOC107428091, LOC107434159, LOC107432558, LOC107417617, LOC107431256, LOC107406787, LOC107414667, LOC107413844, LOC107411442, LOC107410947, LOC107412169, LOC107406627, LOC107409817, LOC107411409,
LOC107414979, LOC107423170, LOC107416916, LOC107411194, LOC107423740, LOC107403641, LOC107434049, LOC107409535, LOC107433637, LOC107419433, LOC107432651, LOC107421161, LOC107411014, LOC107410959, LOC107413682, LOC107410423, LOC107410377, LOC107432032, LOC107427695, LOC107418125, LOC107407181, LOC107432164, LOC107412363, LOC107429165, LOC107424567,
LOC107414997, LOC107431600, LOC107421312, LOC107414646, LOC107407651, LOC107423055, LOC107428758, LOC107415483, LOC107414306, LOC107429444, LOC107432289, LOC107413776, LOC107432532, LOC107404674, LOC107415138, LOC107415095, LOC107406567, LOC107413994, LOC107403494, LOC107432692, LOC107411400, LOC107423157, LOC107433250, LOC107407113, LOC107408281,
LOC107433133, LOC107413422, LOC107403657, LOC107425281, LOC107409605, TRNAP-UGG, LOC107427464, LOC107408879, LOC107434200, LOC107404563, LOC107431207, LOC107414379, LOC107424343, LOC107420224, LOC107412142, LOC107407749, LOC107429793, LOC107410259, LOC107432253, LOC107419980, LOC107434883, LOC107404325, LOC107427595, LOC107425204, LOC107435742,
LOC107406207, LOC107423481, LOC107435972, LOC107426388, LOC107418092, LOC107405064, LOC107406700, LOC107406895, LOC107419709, LOC107431153, LOC107419997, LOC107404662, LOC107421370, LOC107411777, LOC107407293, LOC107406263, LOC107416953, LOC107404261, LOC107420296, LOC107428688, LOC107419979, LOC107411889, LOC107406835, LOC107431589, LOC107416093,
LOC107431760, LOC107417657, LOC107424815, LOC107407735, LOC107435341, LOC107419484, LOC107420097, LOC107435038, LOC107420599, LOC107418568, LOC107410735, LOC107405842, LOC107417779, LOC107420442, LOC107412041, LOC107414719, LOC107412624, LOC107408697, LOC107406392, LOC107426299, LOC107421080, LOC107427858, LOC107433058, LOC107407529, LOC107411778,
LOC107414458, LOC107425819, LOC107423168, LOC107431533, LOC107434180, LOC107412121, LOC107419801, LOC107416617, LOC107413275, LOC107405256, LOC107405278, LOC107434626, LOC107428421, LOC107415354, LOC107404238, LOC107425789, LOC107410679, LOC107420423, LOC107425172, LOC107423638, LOC107412012, LOC107420777, LOC107425491, LOC107423865, LOC107423585,
LOC107404688, LOC107425450, LOC107423077, LOC107434136, LOC107431274, LOC107417126, LOC107428658, LOC107422009, LOC107404723, LOC107429517, LOC107432161, LOC107423480, LOC107414482, LOC107430450, LOC107424766, LOC107422303, LOC107411966, LOC107408785, LOC107414669, LOC107429242, LOC107426055, LOC107429848, LOC107417384, LOC107435598, LOC107407989,
LOC107425613, LOC107434355, LOC107417274, LOC107430943, LOC107425559, LOC107414543, LOC107410392, LOC107430184, LOC107426993, LOC107429215, LOC107433391, LOC107434781, LOC107404364, LOC107404931, LOC107405550, LOC107418055, LOC107430777, LOC107405119, TRNAE-CUC, TRNAK-UUU, LOC107417193, LOC107429741, LOC107419942, LOC107410871, LOC107420064,
LOC107407887, LOC107410261, LOC107423373, LOC107432265, LOC107416752, LOC107413802, LOC107404215, LOC107409090, LOC107434120, LOC107407954, LOC107430324, LOC107411032, LOC107422059, LOC107428578, LOC107435368, LOC107406425, LOC107422272, LOC107411028, LOC107414968, LOC107429285, LOC107412752, LOC107417723, LOC107419524, LOC107418719, LOC107404172,
LOC107426961, LOC107411587, LOC107421213, LOC107410783, LOC107413914, LOC107404016, LOC107426154, LOC107427865, LOC107421468, LOC107430634, LOC107425535, LOC107430006, LOC107410501, LOC107431815, LOC107417253, LOC107434593, LOC107422021, LOC107431700, LOC107413258, LOC107421322, LOC107408880, LOC107416034, LOC107408594, LOC107422190, LOC107405412,
LOC107432784, LOC107417929, LOC107426683, LOC107410340, LOC107425975, LOC107428563, LOC107431529, LOC107403634, LOC107407065, LOC107411729, LOC107423138, LOC107433468, LOC107433934, LOC107406817, LOC107414874, LOC107422713, LOC107424087, LOC107434176, LOC107405620, LOC107419803, LOC107417105, LOC107432925, LOC107406147, LOC107430463, LOC107406408,
LOC107416141, LOC107421686, LOC107419377, LOC107416475, LOC107407447, LOC107410111, LOC107420102, LOC107408899, LOC107412148, LOC107429736, LOC107424474, LOC107413108, LOC107425394, LOC107412936, LOC107421603, LOC107412664, LOC107433079, LOC107432833, LOC107415845, LOC107410916, LOC107425612, LOC107412635, LOC107410936, LOC107416556, LOC107433135,
LOC107425106, LOC107428307, LOC107433691, LOC107432655, LOC107425576, LOC107428060, LOC107417874, LOC107424122, LOC107407000, LOC107404710, LOC107418904, LOC107427206, LOC107413731, LOC107424665, LOC107405768, LOC107404302, LOC107419285, LOC107415504, LOC107421749, LOC107411344, LOC107426313, LOC107417328, LOC107423152, LOC107427549, LOC107428648,
LOC107419097, LOC107428024, LOC107409156, LOC107425899, LOC107432649, LOC107412938, LOC107413457, LOC107426302, LOC107414304, LOC107431622, LOC107435873, LOC107422371, LOC107412573, LOC107435984, LOC107414297, LOC107417964, LOC107430387, LOC107429711, LOC107404235, LOC107414847, LOC107431866, LOC107430554, LOC107425893, LOC107414251, LOC107406928,
LOC107416966, LOC107414394, LOC107421579, LOC107422108, LOC107429923, LOC107412359, LOC107414655, LOC107422537, LOC107419294, LOC107420766, LOC107407372, LOC107419928, LOC107410401, LOC107421902, LOC107408905, LOC107408215, LOC107406969, LOC107429480, LOC107406111, LOC107406838, LOC107403442, LOC107416117, LOC107415735, LOC107419707, LOC107413613,
LOC107407686, LOC107408029, LOC107408016, LOC107419234, LOC107415624, LOC107426641, LOC107428841, LOC107427960, LOC107427717, LOC107416718, LOC107420152, LOC107429266, LOC107424120, LOC107419239, LOC107408658, LOC107430766, LOC107416344, LOC107409781, LOC107426696, LOC107407319, LOC107413877, LOC107406636, LOC107433856, LOC107408747, LOC107413894,
LOC107421471, LOC107406818, LOC107424243, LOC107416180, LOC107405126, LOC107428894, LOC107428763, LOC107408123, LOC107411298, LOC107423466, LOC107405486, LOC107429712, LOC107428042, LOC107421461, LOC107431186, LOC107431140, LOC107418056, LOC107428723, LOC107416903, LOC107404546, LOC107426153, LOC107428028, LOC107435872, LOC107403404, LOC107435036,
LOC107431001, LOC107425869, LOC107425961, LOC107424410, LOC107429038, LOC107404463, LOC107424020, LOC107408043, LOC107418206, LOC107426669, LOC107431267, LOC107405912, LOC107427007, LOC107413659, LOC107424548, LOC107426772, LOC107432534, LOC107412629, LOC107410272, LOC107429060, LOC107403751, LOC107419586, LOC107415389, LOC107416758, LOC107411696,
LOC107433035, LOC107417014, TRNAR-ACG, LOC107413162, LOC107404978, LOC107430309, LOC107413250, LOC107409702, LOC107414931, LOC107419094, LOC107408959, LOC107406578, LOC107412514, LOC107414412, LOC107407909, LOC107407375, LOC107421222, LOC107412792, LOC107425683, LOC107411960, LOC107418043, LOC107431401, LOC107406525, LOC107406518, LOC107417276,
LOC107403602, LOC107405359, LOC107421938, LOC107414855, LOC107427039, LOC107423533, LOC107409989, LOC107413211, LOC107420324, LOC107433837, LOC107408289, LOC107424603, LOC107433623, LOC107405077, LOC107416237, LOC107428008, LOC107403338, LOC107420285, LOC107403831, LOC107429569, LOC107435783, LOC107426060, LOC107414074, LOC107430485, LOC107418219,
LOC107408452, LOC107410268, LOC107407137, LOC107411532, LOC107435820, LOC107416670, LOC107407934, LOC107428205, LOC107414587, LOC107423201, LOC107429136, LOC107411536, LOC107407499, LOC107421903, LOC107425007, LOC107421330, LOC107406952, LOC107429035, LOC107417302, LOC107428944, LOC107434024, LOC107433875, LOC107425550, LOC107404619, LOC107424967,
LOC107421054, LOC107406279, LOC107435217, LOC107425206, LOC107408300, LOC107406582, LOC107422227, LOC107422947, LOC107422046, LOC107413609, LOC107428471, LOC107425647, LOC107422362, LOC107426977, LOC107429345, LOC107406811, LOC107427986, LOC107424729, LOC107429564, LOC107427850, LOC107407591, LOC107432623, LOC107430429, LOC107429255, LOC107410712,
LOC107415090, LOC107420501, LOC107415194, LOC107416832, LOC107413203, LOC107424017, LOC107413156, LOC107434674, LOC107420035, LOC107411813, LOC107420407, LOC107433161, LOC107432093, LOC107427797, LOC107416595, LOC107408219, LOC107404569, LOC107423925, LOC107422450, LOC107423049, LOC107425383, LOC107417794, LOC107428273, LOC107424546, LOC107431018,
LOC107416646, LOC107428604, LOC107415872, LOC107404403, LOC107407078, LOC107425343, LOC107404753, LOC107414384, LOC107420712, LOC107430000, LOC107417642, LOC107412904, LOC107407413, LOC107412675, LOC107435659, LOC107413434, LOC107435523, LOC107424367, LOC107404257, LOC107431633, LOC107432031, LOC107417006, LOC107429246, LOC107417195, LOC107403993,
LOC107414965, LOC107407449, LOC107426863, LOC107429304, LOC107425945, LOC107419467, LOC107415675, LOC107428026, LOC107428486, LOC107413961, LOC107435334, LOC107430302, LOC107412813, LOC107407739, LOC107415564, LOC107403349, LOC107421423, LOC107423514, LOC107426530, LOC107410808, LOC107407104, LOC107422586, LOC107404518, LOC107413035, LOC107403637,
LOC107427109, LOC107434564, LOC107432463, LOC107410759, LOC107404236, LOC107408473, LOC107429614, LOC107418337, LOC107415541, LOC107415685, LOC107419832, LOC107409370, LOC107405887, LOC107409098, LOC107412907, LOC107410478, LOC107429748, LOC107423036, LOC107427648, LOC107431468, LOC107416841, LOC107429178, LOC107420013, LOC107426955, LOC107434060,
LOC107431469, LOC107408223, LOC107422709, LOC107426391, LOC107407034, LOC107431731, LOC107415693, LOC107431277, LOC107429036, LOC107433436, LOC107422409, LOC107417610, LOC107406178, LOC107409766, LOC107416450, LOC107411843, LOC107431139, LOC107421753, LOC107403557, LOC107414446, LOC107418947, LOC107424259, LOC107411994, LOC107433912, LOC107416408,
LOC107422590, LOC107414557, LOC107419734, LOC107407487, LOC107429260, LOC107430742, LOC107432810, LOC107411875, LOC107406355, LOC107433893, LOC107431007, LOC107417935, LOC107426746, LOC107426140, LOC107421949, LOC107403874, LOC107406539, LOC107420757, LOC107413136, LOC107409750, LOC107430472, LOC107417778, LOC107419509, LOC107416386, LOC107429586,
LOC107425302, LOC107423779, LOC107407021, LOC107411720, LOC107414502, LOC107423579, LOC107403803, LOC107407028, LOC107430663, LOC107416002, LOC107423273, LOC107434850, LOC107423780, LOC107410416, LOC107404350, LOC107411749, LOC107432425, LOC107428101, LOC107407767, LOC107418632, LOC107421636, LOC107428265, LOC107416498, LOC107431012, LOC107432718,
LOC107435951, LOC107412551, LOC107421416, LOC107404114, LOC107425511, LOC107410552, LOC107415936, LOC107413362, LOC107428029, LOC107434596, TRNAR-CCU, LOC107420689, LOC107426647, LOC107423696, LOC107407090, LOC107426303, LOC107428956, LOC107403865, LOC107417325, LOC107404346, LOC107430435, LOC107433093, LOC107411568, LOC107434609, LOC107410908,
LOC107423436, LOC107406102, LOC107409308, LOC107410560, LOC107421216, LOC107410818, LOC107406085, LOC107408118, LOC107422978, LOC107421560, LOC107416583, LOC107432924, LOC107408012, LOC107428422, LOC107429299, LOC107429958, LOC107414273, LOC107425270, LOC107423335, LOC107418090, LOC107431398, LOC107434269, LOC107421571, LOC107403740, LOC107434090,
LOC107426452, LOC107403621, LOC107434890, LOC107423602, LOC107423395, LOC107417162, LOC107406500, LOC107423519, LOC107422920, LOC107434904, LOC107410498, LOC107411945, LOC107419968, LOC107417281, LOC107413226, LOC107412660, LOC107435244, LOC107418370, LOC107427847, LOC107415265, LOC107416089, LOC107407883, LOC107435730, LOC107430614, LOC107417402,
LOC107435755, LOC107415887, LOC107418368, LOC107411541, LOC107420023, LOC107419185, LOC107433427, LOC107408150, LOC107407092, LOC107424790, LOC107407614, LOC107410861, LOC107425549, LOC107408921, LOC107420808, LOC107415869, LOC107425808, LOC107424699, LOC107420837, LOC107417756, LOC107430876, LOC107410234, LOC107423815, LOC107433191, LOC107411481,
LOC107413849, LOC107404881, LOC107420015, LOC107404406, LOC107424139, LOC107420755, LOC107428947, LOC107428686, LOC107420312, LOC107425455, LOC107418472, LOC107406373, LOC107410436, LOC107405562, LOC107423319, LOC107425927, LOC107407200, LOC107424129, LOC107415969, LOC107426309, LOC107415246, LOC107422568, LOC107433713, LOC107412219, LOC107430121,
LOC107413400, LOC107409019, LOC107421533, LOC107423322, LOC107412262, LOC107407831, LOC107432989, LOC107406151, LOC107407001, LOC107410506, LOC107429547, LOC107418063, LOC107428663, LOC107431355, LOC107412173, LOC107406384, LOC107432627, LOC107429333, LOC107419052, LOC107423062, LOC107413384, LOC107414028, LOC107427935, LOC107411373, LOC107416099,
LOC107427291, LOC107419599, LOC107424430, LOC107428469, LOC107431368, LOC107424995, LOC107414240, LOC107418184, LOC107409301, LOC107424341, LOC107431697, LOC107422631, LOC107416546, LOC107421068, LOC107422145, LOC107411830, LOC107406360, LOC107430282, LOC107424071, LOC107428770, LOC107425693, LOC107420177, LOC107406689, LOC107423060, LOC107426166,
LOC107407097, LOC107415124, LOC107421154, LOC107432450, LOC107412921, LOC107420926, LOC107411952, LOC107423994, LOC107411744, LOC107427185, LOC107428543, LOC107428786, LOC107430717, LOC107410620, LOC107415250, LOC107424517, LOC107435589, LOC107416399, LOC107419459, LOC107433212, LOC107425997, LOC107408559, LOC107408455, LOC107412267, LOC107433404,
LOC107420274, LOC107435052, LOC107423238, LOC107410654, LOC107432591, LOC107432184, LOC107411057, LOC107426468, LOC107421685, LOC107434360, LOC107420201, LOC107413097, LOC107413155, LOC107411863, LOC107404683, LOC107409404, LOC107420976, LOC107435840, LOC107434359, LOC107426435, LOC107431790, LOC107403706, LOC107425641, LOC107431543, LOC107434715,
LOC107418691, LOC107429953, LOC107414585, LOC107432640, LOC107424601, LOC107430260, LOC107432917, LOC107412424, LOC107404672, LOC107418192, LOC107415058, LOC107426609, LOC107404726, LOC107414374, LOC107430510, LOC107406515, LOC107435312, LOC107424957, LOC107415198, LOC107420058, LOC107421527, LOC107434414, LOC107424214, LOC107412515, LOC107430967,
LOC107407617, LOC107424212, LOC107409084, LOC107426048, LOC107434153, LOC107419140, LOC107426183, LOC107429472, LOC107432805, LOC107407088, LOC107403405, LOC107426385, LOC107415669, LOC107408218, LOC107427784, LOC107418847, LOC107417326, LOC107416930, LOC107412105, LOC107426420, LOC107413364, LOC107404439, LOC107416492, LOC107431752, LOC107417940,
LOC107405224, LOC107413310, LOC107419815, LOC107419660, LOC107426693, LOC107416714, LOC107414574, LOC107428373, LOC107422673, LOC107426947, LOC107418872, LOC107416211, LOC107410833, LOC107418004, LOC107435078, LOC107430176, LOC107403970, LOC107420215, LOC107426490, LOC107407416, LOC107405127, LOC107415320, LOC107415955, LOC107427980, LOC107415133,
LOC107426072, LOC107434531, LOC107425360, LOC107423388, LOC107430011, LOC107406775, LOC107414995, LOC107432962, LOC107406056, LOC107412478, LOC107428857, LOC107414981, LOC107404116, LOC107411512, LOC107432888, LOC107434332, LOC107425144, LOC107419504, LOC107414728, LOC107408887, LOC107412866, LOC107420251, LOC107423669, LOC107411967, LOC107426923,
LOC107429018, LOC107431593, LOC107432573, LOC107425080, LOC107430320, LOC107431221, LOC107419628, LOC107406688, LOC107414141, LOC107416671, LOC107422256, LOC107429301, LOC107413223, LOC107417868, LOC107413063, LOC107406071, LOC107412521, LOC107412688, LOC107433218, LOC107421939, LOC107428719, LOC107411604, LOC107406799, LOC107435893, LOC107415548,
LOC107408320, LOC107427409, LOC107423361, LOC107425699, LOC107421394, LOC107428465, LOC107414761, LOC107414018, LOC107413753, LOC107406247, LOC107410644, LOC107404420, LOC107433667, LOC107415191, LOC107403832, LOC107422189, LOC107406036, LOC107432059, LOC107408151, LOC107424242, LOC107414359, LOC107433835, LOC107422656, LOC107425439, LOC107416898,
LOC107408178, LOC107422741, LOC107408780, LOC107409612, LOC107413790, LOC107404040, LOC107420810, LOC107422382, LOC107414856, LOC107423703, LOC107422484, LOC107432971, LOC107426836, LOC107422569, LOC107403436, LOC107416608, LOC107412160, LOC107426912, LOC107412957, LOC107407884, LOC107406018, LOC107435966, LOC107417574, LOC107426243, LOC107403267,
LOC107434134, LOC107411878, LOC107429109, LOC107423580, LOC107404632, LOC107430432, LOC107411415, LOC107427870, LOC107419545, LOC107434928, LOC107430318, LOC107420282, LOC107417165, LOC107417109, LOC107426093, LOC107420508, LOC107411204, LOC107421594, LOC107431566, LOC107431322, LOC107425596, LOC107413996, LOC107414746, LOC107435156, LOC107424437,
LOC107423736, LOC107421782, LOC107415453, LOC107411469, LOC107411327, LOC107408411, LOC107414592, LOC107434947, LOC107430831, LOC107405139, LOC107431948, LOC107414708, LOC107415700, LOC107404785, LOC107432436, LOC107405653, LOC107431402, LOC107424934, LOC107411597, LOC107425139, LOC107429917, LOC107428697, LOC107414603, LOC107432284, LOC107418410,
LOC107430997, LOC107427077, LOC107428751, LOC107415791, LOC107417624, LOC107429518, LOC107429358, LOC107432696, LOC107427706, LOC107424912, LOC107411860, LOC107405185, LOC107411558, LOC107421932, LOC107428528, LOC107413368, LOC107418831, LOC107418066, LOC107405720, LOC107404233, LOC107421520, LOC107415468, LOC107404006, LOC107406927, LOC107430290,
LOC107407124, LOC107411024, LOC107405463, LOC107404382, LOC107424275, LOC107408845, LOC107435988, LOC107406985, LOC107417645, LOC107427203, LOC107433988, LOC107417308, LOC107423462, LOC107416685, LOC107431517, LOC107403901, LOC107435435, LOC107432397, LOC107424106, LOC107408802, LOC107413922, LOC107433153, LOC107428968, LOC107433414, LOC107431169,
LOC107403683, LOC107429332, LOC107423560, LOC107405656, LOC107429947, LOC107410556, TRNAG-GCC, LOC107420618, LOC107417327, LOC107415004, LOC107435324, LOC107410898, LOC107435129, LOC107420474, LOC107427844, LOC107423894, LOC107434654, LOC107414898, LOC107422787, LOC107404558, LOC107426186, LOC107406564, LOC107429175, LOC107428321, LOC107427551,
LOC107404355, LOC107410289, LOC107413656, LOC107414958, LOC107433339, LOC107409701, LOC107414992, LOC107408201, LOC107408910, LOC107426384, LOC107428884, LOC107405039, LOC107435376, LOC107416952, LOC107420530, LOC107410910, LOC107413726, LOC107413431, LOC107408623, LOC107423022, LOC107427047, LOC107413330, LOC107405745, LOC107429764, LOC107419779,
LOC107420557, LOC107429828, LOC107428286, LOC107435229, LOC107405177, LOC107416268, LOC107434833, LOC107406904, LOC107417268, LOC107432361, LOC107425534, LOC107413202, LOC107416068, LOC107419059, LOC107434190, LOC107412679, LOC107423539, LOC107428139, LOC107426058, LOC107432536, LOC107434933, LOC107427567, LOC107431102, TRNAV-CAC, LOC107432175,
LOC107416349, LOC107406747, LOC107431877, LOC107414213, LOC107411379, LOC107411142, LOC107423284, LOC107414493, LOC107434563, LOC107426224, LOC107410100, LOC107405942, LOC107434104, LOC107416339, LOC107429467, LOC107405504, LOC107422700, LOC107412380, LOC107422103, LOC107433156, LOC107435576, LOC107419977, LOC107406069, LOC107409747, LOC107426662,
LOC107434920, LOC107406419, LOC107419000, LOC107411086, LOC107414431, LOC107416066, LOC107428986, LOC107432665, LOC107423463, LOC107414760, LOC107418166, LOC107413404, LOC107422790, LOC107433167, LOC107419699, LOC107416306, LOC107423269, LOC107420107, LOC107417116, LOC107435492, LOC107423367, LOC107404141, LOC107403943, LOC107431634, LOC107406451,
LOC107411721, LOC107432609, LOC107433584, LOC107412416, LOC107413700, LOC107407396, LOC107415828, LOC107429217, LOC107424809, LOC107426070, LOC107411125, LOC107420095, LOC107433905, LOC107428637, LOC107432753, LOC107424110, LOC107403840, LOC107411097, LOC107427825, LOC107416798, LOC107432951, LOC107415459, LOC107422556, LOC107416751, LOC107403380,
LOC107403400, LOC107409586, LOC107416700, LOC107420385, LOC107424401, LOC107419706, LOC107410575, LOC107429818, LOC107428957, LOC107426616, LOC107425412, LOC107435098, LOC107428204, LOC107433579, LOC107419107, LOC107417039, LOC107424920, LOC107425767, LOC107428397, LOC107432049, LOC107418938, LOC107407514, LOC107417149, LOC107433429, LOC107417342,
LOC107414745, LOC107417338, LOC107404455, LOC107426896, LOC107422261, LOC107434810, LOC107421074, LOC107421240, LOC107403975, LOC107413253, LOC107411580, LOC107424030, LOC107408469, LOC107404752, LOC107418517, LOC107434293, LOC107433065, LOC107419506, LOC107433476, LOC107417045, LOC107423175, LOC107434931, LOC107405609, LOC107423207, LOC107426779,
LOC107424817, LOC107405320, LOC107432638, LOC107419557, LOC107428090, LOC107427407, LOC107418606, LOC107420330, LOC107416561, LOC107416185, LOC107433165, LOC107419710, LOC107405459, LOC107422781, LOC107410117, LOC107427978, LOC107426471, LOC107411485, LOC107413818, LOC107421012, LOC107403754, LOC107414313, LOC107410233, LOC107432083, LOC107410864,
LOC107429784, LOC107421524, LOC107403387, LOC107413625, LOC107431298, LOC107411617, LOC107434411, LOC107411281, LOC107410209, LOC107426283, LOC107405826, LOC107416534, LOC107421576, LOC107411963, LOC107406973, LOC107414348, LOC107423252, LOC107424971, LOC107427725, LOC107406789, LOC107408669, LOC107420990, LOC107415330, LOC107404002, LOC107414233,
LOC107408493, LOC107424355, LOC107406858, LOC107435308, LOC107422449, LOC107420279, LOC107424398, LOC107403765, LOC107415799, LOC107414668, LOC107416061, LOC107435361, LOC107413882, LOC107409799, LOC107405966, LOC107415434, LOC107431821, LOC107411655, LOC107416871, LOC107410376, LOC107405223, LOC107420903, LOC107411918, LOC107406481, LOC107415005
